Protein glycosylation in Nomascus leucogenys

Class: Protein modification. Proteins placed by automatic annotation (unreviewed entries).

Member: alpha-1,3-mannosyl-glycoprotein 2-beta-N-acetylglucosaminyltransferase (EC 2.4.1.101). Genes: MGAT1 (G1QQ23)
  N(4)-(alpha-D-Man-(1->3)-[alpha-D-Man-(1->3)-[alpha-D-Man-(1->6)]-alpha-D-Man-(1->6)]-beta-D-Man-(1->4)-beta-D-GlcNAc-(1->4)-beta-D-GlcNAc)-L-asparaginyl-[protein] (N-glucan mannose isomer 5A1,2) + UDP-N-acetyl-alpha-D-glucosamine = N(4)-{beta-D-GlcNAc-(1->2)-alpha-D-Man-(1->3)-[alpha-D-Man-(1->3)-[alpha-D-Man-(1->6)]-alpha-D-Man-(1->6)]-beta-D-Man-(1->4)-beta-D-GlcNAc-(1->4)-beta-D-GlcNAc}-L-asparaginyl-[protein] + UDP + H(+) [RHEA:11456]
Member: glycoprotein 6-alpha-L-fucosyltransferase (EC 2.4.1.68). Genes: FUT8 (A0A2I3HGB1)
  N(4)-{beta-D-GlcNAc-(1->2)-alpha-D-Man-(1->3)-[beta-D-GlcNAc-(1->2)-alpha-D-Man-(1->6)]-beta-D-Man-(1->4)-beta-D-GlcNAc-(1->4)-beta-D-GlcNAc}-L-asparaginyl-[protein] + GDP-beta-L-fucose = an N(4)-{beta-D-GlcNAc-(1->2)-alpha-D-Man-(1->3)-[beta-D-GlcNAc-(1->2)-alpha-D-Man-(1->6)]-beta-D-Man-(1->4)-beta-D-GlcNAc-(1->4)-[alpha-L-Fuc-(1->6)]-beta-D-GlcNAc}-L-asparaginyl-[protein] + GDP + H(+) [RHEA:12985]
Member: UDP-N-acetylglucosamine--dolichyl-phosphate N-acetylglucosaminephosphotransferase (EC 2.7.8.15). Genes: DPAGT1 (G1R737)
  a di-trans,poly-cis-dolichyl phosphate + UDP-N-acetyl-alpha-D-glucosamine = an N-acetyl-alpha-D-glucosaminyl-diphospho-di-trans,poly-cis-dolichol + UMP [RHEA:13289]
Member: dolichyldiphosphatase (EC 3.6.1.43). Genes: DOLPP1 (G1S7B9)
  a di-trans,poly-cis-dolichyl diphosphate + H2O = a di-trans,poly-cis-dolichyl phosphate + phosphate + H(+) [RHEA:14385]
Member: xylosylprotein 4-beta-galactosyltransferase (EC 2.4.1.133). Genes: B4GALT7 (G1RQW9)
  3-O-(beta-D-xylosyl)-L-seryl-[protein] + UDP-alpha-D-galactose = 3-O-(beta-D-galactosyl-(1->4)-beta-D-xylosyl)-L-seryl-[protein] + UDP + H(+) [RHEA:15297]
Member: N-acetylgalactosaminide beta-1,3-galactosyltransferase (EC 2.4.1.122). Genes: C1GALT1 (G1S1W3)
  an N-acetyl-alpha-D-galactosaminyl derivative + UDP-alpha-D-galactose = a beta-D-galactosyl-(1->3)-N-acetyl-alpha-D-galactosaminyl derivative + UDP + H(+) [RHEA:15621]
  a 3-O-[N-acetyl-alpha-D-galactosaminyl]-L-threonyl-[protein] + UDP-alpha-D-galactose = a 3-O-[beta-D-galactosyl-(1->3)-N-acetyl-alpha-D-galactosaminyl]-L-threonyl-[protein] + UDP + H(+) [RHEA:56196]
  a 3-O-[N-acetyl-alpha-D-galactosaminyl]-L-seryl-[protein] + UDP-alpha-D-galactose = a 3-O-[beta-D-galactosyl-(1->3)-N-acetyl-alpha-D-galactosaminyl]-L-seryl-[protein] + UDP + H(+) [RHEA:56200]
Member: alpha-1,6-mannosyl-glycoprotein 6-beta-N-acetylglucosaminyltransferase (EC 2.4.1.155). Genes: MGAT5B (G1QQ91), MGAT5 (G1RAF5)
  N(4)-{beta-D-GlcNAc-(1->2)-[beta-D-GlcNAc-(1->4)]-alpha-D-Man-(1->3)-[beta-D-GlcNAc-(1->2)-alpha-D-Man-(1->6)]-beta-D-Man-(1->4)-beta-D-GlcNAc-(1->4)-beta-D-GlcNAc}-L-asparaginyl-[protein] + UDP-N-acetyl-alpha-D-glucosamine = N(4)-{beta-D-GlcNAc-(1->2)-[beta-D-GlcNAc-(1->4)]-alpha-D-Man-(1->3)-[beta-D-GlcNAc-(1->2)-[beta-D-GlcNAc-(1->6)]-alpha-D-Man-(1->6)]-beta-D-Man-(1->4)-beta-D-GlcNAc-(1->4)-beta-D-GlcNAc}-L-asparaginyl-[protein] + UDP + H(+) [RHEA:16921]
Member: dolichyl-phosphate-mannose--protein mannosyltransferase (EC 2.4.1.109). Genes: POMT1 (G1RQN7), POMT2 (A0A2I3GDW5)
  a di-trans,poly-cis-dolichyl beta-D-mannosyl phosphate + L-seryl-[protein] = 3-O-(alpha-D-mannosyl)-L-seryl-[protein] + a di-trans,poly-cis-dolichyl phosphate + H(+) [RHEA:17377]
  a di-trans,poly-cis-dolichyl beta-D-mannosyl phosphate + L-threonyl-[protein] = 3-O-(alpha-D-mannosyl)-L-threonyl-[protein] + a di-trans,poly-cis-dolichyl phosphate + H(+) [RHEA:53396]
Member: N-acetyllactosamine synthase (EC 2.4.1.90). Genes: B4GALT4 (G1QY60), B4GALT1 (A0A2I3H561), B4GALT2 (A0A2I3HJD1)
  N-acetyl-D-glucosamine + UDP-alpha-D-galactose = beta-D-galactosyl-(1->4)-N-acetyl-D-glucosamine + UDP + H(+) [RHEA:17745]
Member: N-acetyllactosamine synthase (EC 2.4.1.90); neolactotriaosylceramide beta-1,4-galactosyltransferase (EC 2.4.1.275); beta-N-acetylglucosaminylglycopeptide beta-1,4-galactosyltransferase (EC 2.4.1.38). Genes: B4GALT3 (G1RV71)
  N-acetyl-D-glucosamine + UDP-alpha-D-galactose = beta-D-galactosyl-(1->4)-N-acetyl-D-glucosamine + UDP + H(+) [RHEA:17745]
  a beta-D-GlcNAc-(1->3)-beta-D-Gal-(1->4)-beta-D-Glc-(1<->1)-Cer(d18:1(4E)) + UDP-alpha-D-galactose = a neolactoside nLc4Cer(d18:1(4E)) + UDP + H(+) [RHEA:31499]
  an N-acetyl-beta-D-glucosaminyl derivative + UDP-alpha-D-galactose = a beta-D-galactosyl-(1->4)-N-acetyl-beta-D-glucosaminyl derivative + UDP + H(+) [RHEA:22932]
  a beta-D-glucosylceramide + UDP-alpha-D-galactose = a beta-D-galactosyl-(1->4)-beta-D-glucosyl-(1<->1)-ceramide + UDP + H(+) [RHEA:62552]
  a neolactoside IV(3)-beta-GlcNAc-nLc4Cer + UDP-alpha-D-galactose = a neolactoside nLc6Cer + UDP + H(+) [RHEA:62548]
Member: N-acetylglucosaminyl-proteoglycan 4-beta-glucuronosyltransferase (EC 2.4.1.225). Genes: EXT1 (G1QY81)
  3-O-{alpha-D-GlcNAc-[(1->4)-beta-D-GlcA-(1->4)-alpha-D-GlcNAc](n)-(1->4)-beta-D-GlcA-(1->3)-beta-D-Gal-(1->3)-beta-D-Gal-(1->4)-beta-D-Xyl}-L-seryl-[protein] + UDP-alpha-D-glucuronate = 3-O-{[(1->4)-beta-D-GlcA-(1->4)-alpha-D-GlcNAc](n+1)-(1->4)-beta-D-GlcA-(1->3)-beta-D-Gal-(1->3)-beta-D-Gal-(1->4)-beta-D-Xyl}-L-seryl-[protein] + UDP + H(+) [RHEA:20908]
Member: dolichyl-phosphate beta-D-mannosyltransferase (EC 2.4.1.83). Genes: DPM1 (G1R5R6)
  a di-trans,poly-cis-dolichyl phosphate + GDP-alpha-D-mannose = a di-trans,poly-cis-dolichyl beta-D-mannosyl phosphate + GDP [RHEA:21184]
Member: dolichyl-diphosphooligosaccharide--protein glycotransferase (EC 2.4.99.18). Genes: STT3B (G1QVW3), STT3A (G1R799)
  a di-trans,poly-cis-dolichyl diphosphooligosaccharide + L-asparaginyl-[protein] = N(4)-(oligosaccharide-(1->4)-N-acetyl-beta-D-glucosaminyl-(1->4)-N-acetyl-beta-D-glucosaminyl)-L-asparaginyl-[protein] + a di-trans,poly-cis-dolichyl diphosphate + H(+) [RHEA:22980]
Member: polypeptide N-acetylgalactosaminyltransferase (EC 2.4.1.41). Genes: GALNT1 (G1R326), GALNT13 (G1RKZ0)
  L-seryl-[protein] + UDP-N-acetyl-alpha-D-galactosamine = a 3-O-[N-acetyl-alpha-D-galactosaminyl]-L-seryl-[protein] + UDP + H(+) [RHEA:23956]
Member: galactosylgalactosylxylosylprotein 3-beta-glucuronosyltransferase (EC 2.4.1.135). Genes: B3GAT2 (G1QJQ0), B3GAT3 (G1QV31), LOC100579439 (A0A2I3HB24)
  3-O-(beta-D-galactosyl-(1->3)-beta-D-galactosyl-(1->4)-beta-D-xylosyl)-L-seryl-[protein] + UDP-alpha-D-glucuronate = 3-O-(beta-D-GlcA-(1->3)-beta-D-Gal-(1->3)-beta-D-Gal-(1->4)-beta-D-Xyl)-L-seryl-[protein] + UDP + H(+) [RHEA:24168]
Member: GDP-Man:Man1GlcNAc2-PP-dolichol alpha-1,3-mannosyltransferase (EC 2.4.1.132); GDP-Man:Man2GlcNAc2-PP-dolichol alpha-1,6-mannosyltransferase (EC 2.4.1.257). Genes: ALG2 (G1S5C1)
  a beta-D-Man-(1->4)-beta-D-GlcNAc-(1->4)-alpha-D-GlcNAc-diphospho-di-trans,poly-cis-dolichol + GDP-alpha-D-mannose = an alpha-D-Man-(1->3)-beta-D-Man-(1->4)-beta-D-GlcNAc-(1->4)-alpha-D-GlcNAc-diphospho-di-trans,poly-cis-dolichol + GDP + H(+) [RHEA:29515]
  an alpha-D-Man-(1->3)-beta-D-Man-(1->4)-beta-D-GlcNAc-(1->4)-alpha-D-GlcNAc-diphospho-di-trans,poly-cis-dolichol + GDP-alpha-D-mannose = an alpha-D-Man-(1->3)-[alpha-D-Man-(1->6)]-beta-D-Man-(1->4)-beta-D-GlcNAc-(1->4)-alpha-D-GlcNAc-diphospho-di-trans,poly-cis-dolichol + GDP + H(+) [RHEA:29519]
  a beta-D-Man-(1->4)-beta-D-GlcNAc-(1->4)-alpha-D-GlcNAc-diphospho-di-trans,poly-cis-dolichol + GDP-alpha-D-mannose = an alpha-D-Man-(1->6)-beta-D-Man-(1->4)-beta-D-GlcNAc-(1->4)-alpha-D-GlcNAc-diphospho-di-trans,poly-cis-dolichol + GDP + H(+) [RHEA:79023]
  an alpha-D-Man-(1->6)-beta-D-Man-(1->4)-beta-D-GlcNAc-(1->4)-alpha-D-GlcNAc-diphospho-di-trans,poly-cis-dolichol + GDP-alpha-D-mannose = an alpha-D-Man-(1->3)-[alpha-D-Man-(1->6)]-beta-D-Man-(1->4)-beta-D-GlcNAc-(1->4)-alpha-D-GlcNAc-diphospho-di-trans,poly-cis-dolichol + GDP + H(+) [RHEA:79027]
Member: GDP-Man:Man2GlcNAc2-PP-dolichol alpha-1,6-mannosyltransferase (EC 2.4.1.257); GDP-Man:Man1GlcNAc2-PP-dolichol alpha-1,3-mannosyltransferase (EC 2.4.1.132). Genes: ALG2 (A0A2I3GQW9)
  an alpha-D-Man-(1->3)-beta-D-Man-(1->4)-beta-D-GlcNAc-(1->4)-alpha-D-GlcNAc-diphospho-di-trans,poly-cis-dolichol + GDP-alpha-D-mannose = an alpha-D-Man-(1->3)-[alpha-D-Man-(1->6)]-beta-D-Man-(1->4)-beta-D-GlcNAc-(1->4)-alpha-D-GlcNAc-diphospho-di-trans,poly-cis-dolichol + GDP + H(+) [RHEA:29519]
  a beta-D-Man-(1->4)-beta-D-GlcNAc-(1->4)-alpha-D-GlcNAc-diphospho-di-trans,poly-cis-dolichol + GDP-alpha-D-mannose = an alpha-D-Man-(1->3)-beta-D-Man-(1->4)-beta-D-GlcNAc-(1->4)-alpha-D-GlcNAc-diphospho-di-trans,poly-cis-dolichol + GDP + H(+) [RHEA:29515]
Member: GDP-Man:Man3GlcNAc2-PP-dolichol alpha-1,2-mannosyltransferase (EC 2.4.1.131). Genes: ALG11 (G1QV42)
  an alpha-D-Man-(1->3)-[alpha-D-Man-(1->6)]-beta-D-Man-(1->4)-beta-D-GlcNAc-(1->4)-alpha-D-GlcNAc-diphospho-di-trans,poly-cis-dolichol + 2 GDP-alpha-D-mannose = an alpha-D-Man-(1->2)-alpha-D-Man-(1->2)-alpha-D-Man-(1->3)-[alpha-D-Man-(1->6)]-beta-D-Man-(1->4)-beta-D-GlcNAc-(1->4)-alpha-D-GlcNAc-diphospho-di-trans,poly-cis-dolichol + 2 GDP + 2 H(+) [RHEA:29523]
Member: dolichyl-P-Man:Man5GlcNAc2-PP-dolichol alpha-1,3-mannosyltransferase (EC 2.4.1.258). Genes: ALG3 (G1R321)
  an alpha-D-Man-(1->2)-alpha-D-Man-(1->2)-alpha-D-Man-(1->3)-[alpha-D-Man-(1->6)]-beta-D-Man-(1->4)-beta-D-GlcNAc-(1->4)-alpha-D-GlcNAc-diphospho-di-trans,poly-cis-dolichol + a di-trans,poly-cis-dolichyl beta-D-mannosyl phosphate = an alpha-D-Man-(1->2)-alpha-D-Man-(1->2)-alpha-D-Man-(1->3)-[alpha-D-Man-(1->3)-alpha-D-Man-(1->6)]-beta-D-Man-(1->4)-beta-D-GlcNAc-(1->4)-alpha-D-GlcNAc-diphospho-di-trans,poly-cis-dolichol + a di-trans,poly-cis-dolichyl phosphate + H(+) [RHEA:29527]
Member: dolichyl-P-Man:Man7GlcNAc2-PP-dolichol alpha-1,6-mannosyltransferase (EC 2.4.1.260). Genes: ALG12 (G1QLD1)
  an alpha-D-Man-(1->2)-alpha-D-Man-(1->2)-alpha-D-Man-(1->3)-[alpha-D-Man-(1->2)-alpha-D-Man-(1->3)-alpha-D-Man-(1->6)]-beta-D-Man-(1->4)-beta-D-GlcNAc-(1->4)-alpha-D-GlcNAc-diphospho-di-trans,poly-cis-dolichol + a di-trans,poly-cis-dolichyl beta-D-mannosyl phosphate = an alpha-D-Man-(1->2)-alpha-D-Man-(1->2)-alpha-D-Man-(1->3)-[alpha-D-Man-(1->2)-alpha-D-Man-(1->3)-[alpha-D-Man-(1->6)]-alpha-D-Man-(1->6)]-beta-D-Man-(1->4)-beta-D-GlcNAc-(1->4)-alpha-D-GlcNAc-diphospho-di-trans,poly-cis-dolichol + a di-trans,poly-cis-dolichyl phosphate + H(+) [RHEA:29535]
Member: dolichyl-P-Glc:Man9GlcNAc2-PP-dolichol alpha-1,3-glucosyltransferase (EC 2.4.1.267). Genes: ALG6 (G1RYI4)
  an alpha-D-Man-(1->2)-alpha-D-Man-(1->2)-alpha-D-Man-(1->3)-[alpha-D-Man-(1->2)-alpha-D-Man-(1->3)-[alpha-D-Man-(1->2)-alpha-D-Man-(1->6)]-alpha-D-Man-(1->6)]-beta-D-Man-(1->4)-beta-D-GlcNAc-(1->4)-alpha-D-GlcNAc-diphospho-di-trans,poly-cis-dolichol + a di-trans,poly-cis-dolichyl beta-D-glucosyl phosphate = an alpha-D-Glc-(1->3)-alpha-D-Man-(1->2)-alpha-D-Man-(1->2)-alpha-D-Man-(1->3)-[alpha-D-Man-(1->2)-alpha-D-Man-(1->3)-[alpha-D-Man-(1->2)-alpha-D-Man-(1->6)]-alpha-D-Man-(1->6)]-beta-D-Man-(1->4)-beta-D-GlcNAc-(1->4)-alpha-D-GlcNAc-diphospho-di-trans,poly-cis-dolichol + a di-trans,poly-cis-dolichyl phosphate + H(+) [RHEA:30635]
Member: glucosylceramide beta-1,4-galactosyltransferase (EC 2.4.1.274). Genes: B4GALT6 (G1R3S5), B4GALT5 (G1R5N0)
  a beta-D-glucosyl-(1<->1')-N-acylsphing-4-enine + UDP-alpha-D-galactose = a beta-D-Gal-(1->4)-beta-D-Glc-(1<->1)-Cer(d18:1(4E)) + UDP + H(+) [RHEA:31495]
Member: protein O-mannose beta-1,4-N-acetylglucosaminyltransferase (EC 2.4.1.312). Genes: POMGNT2 (G1R1Q8)
  3-O-(alpha-D-mannosyl)-L-threonyl-[protein] + UDP-N-acetyl-alpha-D-glucosamine = 3-O-(N-acetyl-beta-D-glucosaminyl-(1->4)-alpha-D-mannosyl)-L-threonyl-[protein] + UDP + H(+) [RHEA:37663]
Member. Genes: B4GAT1 (A0A2I3GRL4)
  3-O-[beta-D-Xyl-(1->4)-Rib-ol-P-Rib-ol-P-3-beta-D-GalNAc-(1->3)-beta-D-GlcNAc-(1->4)-(O-6-P-alpha-D-Man)]-Thr-[protein] + UDP-alpha-D-glucuronate = 3-O-[beta-D-GlcA-(1->3)-beta-D-Xyl-(1->4)-Rib-ol-P-Rib-ol-P-3-beta-D-GalNAc-(1->3)-beta-D-GlcNAc-(1->4)-(O-6-P-alpha-D-Man)]-Thr-[protein] + UDP + H(+) [RHEA:46860]
Member: type 2 galactoside alpha-(1,2)-fucosyltransferase (EC 2.4.1.344); type 1 galactoside alpha-(1,2)-fucosyltransferase (EC 2.4.1.69). Genes: FUT1 (G1SAU3)
  a ganglioside GM1 + GDP-beta-L-fucose = a ganglioside Fuc-GM1 + GDP + H(+) [RHEA:48292]
  beta-D-galactosyl-(1->3)-N-acetyl-D-galactosamine + GDP-beta-L-fucose = alpha-L-fucosyl-(1->2)-beta-D-galactosyl-(1->3)-N-acetyl-D-galactosamine + GDP + H(+) [RHEA:62964]
  a ganglioside GA1 + GDP-beta-L-fucose = a ganglioside Fuc-GA1 + GDP + H(+) [RHEA:48320]
  a beta-D-galactosyl-(1->4)-N-acetyl-beta-D-glucosaminyl derivative + GDP-beta-L-fucose = an alpha-L-Fuc-(1->2)-beta-D-Gal-(1->4)-beta-D-GlcNAc derivative + GDP + H(+) [RHEA:50668]
  a beta-D-Gal-(1->3)-beta-D-GlcNAc-(1->3)-beta-D-Gal-(1->4)-beta-D-Glc-(1<->1')-Cer(d18:1(4E)) + GDP-beta-L-fucose = alpha-L-fucosyl-(1->2)- beta-D-galactosyl-(1->3)-N-acetyl-beta-D-glucosaminyl-(1->3)-beta-D-galactosyl-(1->4)-beta-D-glucosyl-(1<->1')-N-acylsphing-4-enine + GDP + H(+) [RHEA:32175]
  a neolactoside nLc4Cer(d18:1(4E)) + GDP-beta-L-fucose = a neolactoside IV(2)-alpha-Fuc-nLc4Cer(d18:1(4E)) + GDP + H(+) [RHEA:48304]
Member: polypeptide N-acetylgalactosaminyltransferase (EC 2.4.1.41). Genes: GALNT5 (G1QIY3), GALNT15 (G1QK79), GALNT16 (G1QLF5), GALNT3 (G1QSK3), GALNT11 (G1QXD4), GALNTL6 (G1R4G9), GALNT7 (G1R4H9), GALNT2 (G1RVU0), GALNT14 (G1S004), GALNT10 (G1S3L6), GALNT12 (G1S586), GALNT6 (M3ZBY7)
  L-threonyl-[protein] + UDP-N-acetyl-alpha-D-galactosamine = a 3-O-[N-acetyl-alpha-D-galactosaminyl]-L-threonyl-[protein] + UDP + H(+) [RHEA:52424]
  L-seryl-[protein] + UDP-N-acetyl-alpha-D-galactosamine = a 3-O-[N-acetyl-alpha-D-galactosaminyl]-L-seryl-[protein] + UDP + H(+) [RHEA:23956]
Member: ditrans,polycis-polyprenyl diphosphate synthase [(2E,6E)-farnesyl diphosphate specific] (EC 2.5.1.87). Genes: NUS1 (A0A2I3GTR9)
  n isopentenyl diphosphate + (2E,6E)-farnesyl diphosphate = a di-trans,poly-cis-polyprenyl diphosphate + n diphosphate [RHEA:53008]
Member: dolichyl-phosphate-mannose--protein mannosyltransferase (EC 2.4.1.109). Genes: POMT2 (G1S430)
  a di-trans,poly-cis-dolichyl beta-D-mannosyl phosphate + L-threonyl-[protein] = 3-O-(alpha-D-mannosyl)-L-threonyl-[protein] + a di-trans,poly-cis-dolichyl phosphate + H(+) [RHEA:53396]
  a di-trans,poly-cis-dolichyl beta-D-mannosyl phosphate + L-seryl-[protein] = 3-O-(alpha-D-mannosyl)-L-seryl-[protein] + a di-trans,poly-cis-dolichyl phosphate + H(+) [RHEA:17377]
Member: D-ribitol-5-phosphate cytidylyltransferase (EC 2.7.7.40). Genes: CRPPA (G1S2Y2)
  D-ribose 5-phosphate + CTP + H(+) = CDP-D-ribose + diphosphate [RHEA:53872]
  D-ribitol 5-phosphate + CTP + H(+) = CDP-L-ribitol + diphosphate [RHEA:12456]
  D-ribulose 5-phosphate + CTP + H(+) = CDP-D-ribulose + diphosphate [RHEA:53612]
Member: D-ribitol-5-phosphate cytidylyltransferase (EC 2.7.7.40). Genes: CRPPA (A0A2I3G4B4)
  D-ribose 5-phosphate + CTP + H(+) = CDP-D-ribose + diphosphate [RHEA:53872]
  D-ribulose 5-phosphate + CTP + H(+) = CDP-D-ribulose + diphosphate [RHEA:53612]
  D-ribitol 5-phosphate + CTP + H(+) = CDP-L-ribitol + diphosphate [RHEA:12456]
Member. Genes: POMGNT1 (G1S3T4)
  3-O-(alpha-D-mannosyl)-L-threonyl-[protein] + UDP-N-acetyl-alpha-D-glucosamine = 3-O-(N-acetyl-beta-D-glucosaminyl-(1->2)-alpha-D-mannosyl)-L-threonyl-[protein] + UDP + H(+) [RHEA:54128]
Member. Genes: FUT7 (G1RC41)
  an N-acetyl-alpha-neuraminyl-(2->3)-beta-D-galactosyl-(1->4)-N-acetyl-beta-D-glucosaminyl derivative + GDP-beta-L-fucose = an alpha-Neu5Ac-(2->3)-beta-D-Gal-(1->4)-[alpha-L-Fuc-(1->3)]-beta-D-GlcNAc derivative + GDP + H(+) [RHEA:56076]
Member: 4-galactosyl-N-acetylglucosaminide 3-alpha-L-fucosyltransferase (EC 2.4.1.152). Genes: FUT9 (A0A2I3HAE4)
  an N-acetyl-alpha-neuraminyl-(2->3)-beta-D-galactosyl-(1->4)-N-acetyl-beta-D-glucosaminyl derivative + GDP-beta-L-fucose = an alpha-Neu5Ac-(2->3)-beta-D-Gal-(1->4)-[alpha-L-Fuc-(1->3)]-beta-D-GlcNAc derivative + GDP + H(+) [RHEA:56076]
  a beta-D-galactosyl-(1->4)-N-acetyl-beta-D-glucosaminyl derivative + GDP-beta-L-fucose = a beta-D-galactosyl-(1->4)-[alpha-L-fucosyl-(1->3)]-N-acetyl-beta-D-glucosaminyl derivative + GDP + H(+) [RHEA:14257]
  an alpha-Neu5Ac-(2->3)-beta-D-Gal-(1->4)-beta-D-GlcNAc-(1->3)-beta-D-Gal-(1->4)-beta-D-GlcNAc derivative + GDP-beta-L-fucose = an alpha-Neu5Ac-(2->3)-beta-D-Gal-(1->4)-beta-D-GlcNAc-(1->3)-beta-D-Gal-(1->4)-[alpha-L-Fuc-(1->3)]-beta-D-GlcNAc derivative + GDP + H(+) [RHEA:68044]
  a neolactoside nLc4Cer + GDP-beta-L-fucose = a neolactoside III(3)-alpha-Fuc-nLc4Cer + GDP + H(+) [RHEA:48376]
  an alpha-L-Fuc-(1->2)-beta-D-Gal-(1->4)-beta-D-GlcNAc derivative + GDP-beta-L-fucose = an alpha-L-Fuc-(1->2)-beta-D-Gal-(1->4)-[alpha-L-Fuc-(1->3)]-beta-D-GlcNAc derivative + GDP + H(+) [RHEA:77191]
  beta-D-Gal-(1->4)-beta-D-GlcNAc-(1->3)-beta-D-Gal-(1->4)-D-Glc + GDP-beta-L-fucose = beta-D-Gal-(1->4)-[alpha-L-Fuc-(1->3)]-beta-D-GlcNAc-(1->3)-beta-D-Gal-(1->4)-D-Glc + GDP + H(+) [RHEA:77187]
  alpha-N-glycoloylneuraminosyl-(2->3)-beta-D-galactosyl-(1->4)-N-acetyl-beta-D-glucosaminyl-(1->3)-beta-D-galactosyl-(1->4)-N-acetyl-beta-D-glucosaminyl-(1->3)-beta-D-galactosyl-(1->4)-beta-D-glucosyl-(1<->1')-ceramide + GDP-beta-L-fucose = alpha-N-glycoloylneuraminosyl-(2->3)-beta-D-galactosyl-(1->4)-N-acetyl-beta-D-glucosaminyl-(1->3)-beta-D-galactosyl-(1->4)-[alpha-L-fucosyl-(1->3)]-N-acetyl-beta-D-glucosaminyl-(1->3)-beta-D-galactosyl-(1->4)-beta-D-glucosyl-(1<->1')-ceramide + GDP + H(+) [RHEA:48388]
  alpha-D-galactosyl-(1->3)-beta-D-galactosyl-(1->4)-N-acetyl-beta-D-glucosaminyl-(1->3)-beta-D-galactosyl-(1->4)-beta-D-glucosyl-(1<->1')-ceramide + GDP-beta-L-fucose = a neolactoside IV(3)-alpha-Gal,III(3)-alpha-Fuc-nLc4Cer + GDP + H(+) [RHEA:48380]
Member: 4-galactosyl-N-acetylglucosaminide 3-alpha-L-fucosyltransferase (EC 2.4.1.152). Genes: FUT4 (G1R651)
  an N-acetyl-alpha-neuraminyl-(2->3)-beta-D-galactosyl-(1->4)-N-acetyl-beta-D-glucosaminyl derivative + GDP-beta-L-fucose = an alpha-Neu5Ac-(2->3)-beta-D-Gal-(1->4)-[alpha-L-Fuc-(1->3)]-beta-D-GlcNAc derivative + GDP + H(+) [RHEA:56076]
  a beta-D-galactosyl-(1->4)-N-acetyl-beta-D-glucosaminyl derivative + GDP-beta-L-fucose = a beta-D-galactosyl-(1->4)-[alpha-L-fucosyl-(1->3)]-N-acetyl-beta-D-glucosaminyl derivative + GDP + H(+) [RHEA:14257]
  an alpha-Neu5Ac-(2->3)-beta-D-Gal-(1->4)-beta-D-GlcNAc-(1->3)-beta-D-Gal-(1->4)-beta-D-GlcNAc derivative + GDP-beta-L-fucose = an alpha-Neu5Ac-(2->3)-beta-D-Gal-(1->4)-beta-D-GlcNAc-(1->3)-beta-D-Gal-(1->4)-[alpha-L-Fuc-(1->3)]-beta-D-GlcNAc derivative + GDP + H(+) [RHEA:68044]
  an alpha-Neu5Ac-(2->3)-beta-D-Gal-(1->4)-beta-D-GlcNAc6S derivative + GDP-beta-L-fucose = an alpha-Neu5Ac-(2->3)-beta-D-Gal-(1->4)-[alpha-L-Fuc-(1->3)]-beta-D-GlcNAc6S derivative + GDP + H(+) [RHEA:62004]
Member: EGF-domain serine glucosyltransferase (EC 2.4.1.376); EGF-domain serine xylosyltransferase (EC 2.4.2.63). Genes: POGLUT2 (G1R8N2)
  L-seryl-[EGF-like domain protein] + UDP-alpha-D-glucose = 3-O-(beta-D-glucosyl)-L-seryl-[EGF-like domain protein] + UDP + H(+) [RHEA:58116]
  L-seryl-[EGF-like domain protein] + UDP-alpha-D-xylose = 3-O-(beta-D-xylosyl)-L-seryl-[EGF-like domain protein] + UDP + H(+) [RHEA:62016]
Member. Genes: UGGT1 (G1S1F4), LOC100592830 (G1S3W9)
  N(4)-(alpha-D-Man-(1->2)-alpha-D-Man-(1->2)-alpha-D-Man-(1->3)-[alpha-D-Man-(1->2)-alpha-D-Man-(1->3)-[alpha-D-Man-(1->2)-alpha-D-Man-(1->6)]-alpha-D-Man-(1->6)]-beta-D-Man-(1->4)-beta-D-GlcNAc-(1->4)-beta-D-GlcNAc)-L-asparaginyl-[protein] (N-glucan mannose isomer 9A1,2,3B1,2,3) + UDP-alpha-D-glucose = N(4)-(alpha-D-Glc-(1->3)-alpha-D-Man-(1->2)-alpha-D-Man-(1->2)-alpha-D-Man-(1->3)-[alpha-D-Man-(1->2)-alpha-D-Man-(1->3)-[alpha-D-Man-(1->2)-alpha-D-Man-(1->6)]-alpha-D-Man-(1->6)]-beta-D-Man-(1->4)-beta-D-GlcNAc-(1->4)-beta-D-GlcNAc)-L-asparaginyl-[protein] + UDP + H(+) [RHEA:61304]
Member: EGF-domain serine xylosyltransferase (EC 2.4.2.63); EGF-domain serine glucosyltransferase (EC 2.4.1.376). Genes: POGLUT3 (G1R6K8)
  L-seryl-[EGF-like domain protein] + UDP-alpha-D-xylose = 3-O-(beta-D-xylosyl)-L-seryl-[EGF-like domain protein] + UDP + H(+) [RHEA:62016]
  L-seryl-[EGF-like domain protein] + UDP-alpha-D-glucose = 3-O-(beta-D-glucosyl)-L-seryl-[EGF-like domain protein] + UDP + H(+) [RHEA:58116]
Member: peptide-O-fucosyltransferase (EC 2.4.1.221). Genes: POFUT2 (G1QQA2), POFUT1 (G1RFC1)
  L-seryl-[protein] + GDP-beta-L-fucose = 3-O-(alpha-L-fucosyl)-L-seryl-[protein] + GDP + H(+) [RHEA:63644]
  L-threonyl-[protein] + GDP-beta-L-fucose = 3-O-(alpha-L-fucosyl)-L-threonyl-[protein] + GDP + H(+) [RHEA:70491]
Member: peptide-O-fucosyltransferase (EC 2.4.1.221). Genes: POFUT3 (G1RN49), POFUT4 (G1S471), POFUT1 (A0A2I3G4S1)
  L-threonyl-[protein] + GDP-beta-L-fucose = 3-O-(alpha-L-fucosyl)-L-threonyl-[protein] + GDP + H(+) [RHEA:70491]
  L-seryl-[protein] + GDP-beta-L-fucose = 3-O-(alpha-L-fucosyl)-L-seryl-[protein] + GDP + H(+) [RHEA:63644]
Member: polyprenal reductase (EC 1.3.1.94); 3-oxo-5alpha-steroid 4-dehydrogenase (NADP(+)) (EC 1.3.1.22). Genes: SRD5A3 (A0A2I3GNQ5)
  a di-trans,poly-cis-dolichal + NADP(+) = a di-trans,poly-cis-polyprenal + NADPH + H(+) [RHEA:80727]
  androst-4-ene-3,17-dione + NADPH + H(+) = 5alpha-androstan-3,17-dione + NADP(+) [RHEA:50816]
  17beta-hydroxy-5alpha-androstan-3-one + NADP(+) = testosterone + NADPH + H(+) [RHEA:50820]
  a 3-oxo-5alpha-steroid + NADP(+) = a 3-oxo-Delta(4)-steroid + NADPH + H(+) [RHEA:54384]
Other members. Genes: MAGT1 (G1QKW7), TUSC3 (G1QPB7), POGLUT1 (G1QYD2), TMTC2 (G1QZS7), TMTC3 (G1R0B0), TMTC1 (G1R109), RPN2 (G1R331), ALG9 (G1R6Q4), TMTC4 (G1R8I6), DDOST (G1R8Z8), DPM3 (G1RME6), OSTC (G1RR23), GALNT17 (G1RRW8), RPN1 (G1RW20), DAD1 (G1RX68), DPM2 (G1S6W9), GALNT18 (G1S7D1), ALG8 (M3ZBQ1), GALNT1 (A0A2I3G6F9), ENSNLEG00000034330.1 (A0A2I3GU33), GALNT11 (A0A2I3H4Q2), ENSNLEG00000018193.2 (A0A2I3HA49), ENSNLEG00000032822.1 (A0A2I3HAW4), OGT (A0A2I3HUS1), ENSNLEG00000028879.1 (A0A2I3HXP4)
